Organism: Amborella trichopoda
Source: MapMan bin assignment (PLAZA 5.0)

Genes assigned to this bin (1):
- ATR0568G217

MapMan bin: Lipid metabolism > glycerolipid biosynthesis > diacylglycerol > phosphatidate phosphatase (LPP-epsilon)
Identifier: 5.2.2.4
Parent bin: Lipid metabolism > glycerolipid biosynthesis > diacylglycerol
